Cysteine and methionine metabolism - Clostridium pasteurianum DSM 525 = ATCC 6013
KEGG pathway cpae00270
Organism: Clostridium pasteurianum DSM 525 = ATCC 6013 (Prokaryotes > Bacteria > Clostridia > Clostridium)
Derived from the reference map by orthology, which does not show that the pathway is active here.
Class: Metabolism > Amino acid metabolism

Cysteine and methionine are sulfur-containing amino acids. Cysteine is synthesized from serine through different pathways in different organism groups. In bacteria and plants, cysteine is converted from serine (via acetylserine) by transfer of hydrogen sulfide. In animals, methionine-derived homocysteine is used as sulfur source and its condensation product with serine (cystathionine) is converted to cysteine. Cysteine is metabolized to pyruvate in multiple routes. Methionine is an essential amino acid, which animals cannot synthesize. In bacteria and plants, methionine is synthesized from aspartate. S-Adenosylmethionine (SAM), synthesized from methionine and ATP, is a methyl group donor in many important transfer reactions including DNA methylation for regulation of gene expression. SAM may also be used to regenerate methionine in the methionine salvage pathway.

Methionine biosynthesis, aspartate => homoserine => methionine (module M00017, complete in this genome)
1) L-Aspartate => 4-Phospho-L-aspartate. ATP + L-Aspartate <=> ADP + 4-Phospho-L-aspartate (R00480, EC 2.7.2.4). Catalysed by aspartate kinase: CPAST_c01040, lysC (CPAST_c12320), dapG (CPAST_c32920).
2) 4-Phospho-L-aspartate => L-Aspartate 4-semialdehyde. L-Aspartate 4-semialdehyde + Orthophosphate + NADP+ <=> 4-Phospho-L-aspartate + NADPH + H+ (R02291, EC 1.2.1.11). Catalysed by aspartate-semialdehyde dehydrogenase: asd (CPAST_c39050).
3) L-Aspartate 4-semialdehyde <=> L-Homoserine. L-Homoserine + NAD+ <=> L-Aspartate 4-semialdehyde + NADH + H+ (R01773, EC 1.1.1.3). Catalysed by homoserine dehydrogenase: hom (CPAST_c14070). Alternatively: L-Homoserine + NADP+ <=> L-Aspartate 4-semialdehyde + NADPH + H+ (R01775, EC 1.1.1.3). Catalysed by homoserine dehydrogenase: hom.
4) L-Homoserine <=> O-Succinyl-L-homoserine. Succinyl-CoA + L-Homoserine <=> CoA + O-Succinyl-L-homoserine (R01777, EC 2.3.1.46). Catalysed by homoserine O-succinyltransferase/O-acetyltransferase: metA1 (CPAST_c26990), metA2 (CPAST_c35990).
5) O-Succinyl-L-homoserine => L-Cystathionine. O-Succinyl-L-homoserine + L-Cysteine <=> L-Cystathionine + Succinate (R03260, EC 2.5.1.48). Catalysed by cystathionine gamma-synthase: metC4 (CPAST_c26360).
6) From the product of step 3: L-Homoserine => O-Phospho-L-homoserine. ATP + L-Homoserine <=> ADP + O-Phospho-L-homoserine (R01771, EC 2.7.1.39). Catalysed by homoserine kinase: thrB (CPAST_c14080).
7) O-Phospho-L-homoserine => L-Cystathionine. Reaction R13363. No gene is listed for this step.
8) L-Cystathionine => L-Homocysteine. L-Cystathionine + H2O <=> L-Homocysteine + Ammonia + Pyruvate (R01286, EC 4.4.1.13). Catalysed by cysteine-S-conjugate beta-lyase: metC3 (CPAST_c26350), mccB (CPAST_c32590); cysteine-S-conjugate beta-lyase: patB (CPAST_c13060).
9) L-Homocysteine => L-Methionine. 5-Methyltetrahydrofolate + L-Homocysteine <=> Tetrahydrofolate + L-Methionine (R00946, EC 2.1.1.13). Catalysed by 5-methyltetrahydrofolate--homocysteine methyltransferase: metH (CPAST_c25080).

Cysteine biosynthesis, serine => cysteine (module M00021, complete in this genome)
1) L-Serine <=> O-Acetyl-L-serine. L-Serine + Acetyl-CoA <=> O-Acetyl-L-serine + CoA (R00586, EC 2.3.1.30). Catalysed by serine O-acetyltransferase: cysE (CPAST_c13250).
2) O-Acetyl-L-serine + Hydrogen sulfide => L-Cysteine. O-Acetyl-L-serine + Hydrogen sulfide <=> L-Cysteine + Acetate (R00897, EC 2.5.1.47). Catalysed by cysteine synthase: cysK1 (CPAST_c16200), mccA (CPAST_c32580), cysK2 (CPAST_c33690), cysK3 (CPAST_c33820).

Cysteine biosynthesis, methionine => cysteine (module M00609, partly present)
1) L-Methionine => S-Adenosyl-L-methionine. Orthophosphate + Diphosphate + S-Adenosyl-L-methionine <=> ATP + L-Methionine + H2O (R00177, EC 2.5.1.6). Catalysed by S-adenosylmethionine synthetase: metK1 (CPAST_c33460), metK2 (CPAST_c35460).
2) S-Adenosyl-L-methionine => S-Adenosyl-L-homocysteine. Reaction R10404. No gene is listed for this step.
3) S-Adenosyl-L-homocysteine => S-Ribosyl-L-homocysteine. S-Adenosyl-L-homocysteine + H2O <=> S-Ribosyl-L-homocysteine + Adenine (R00194, EC 3.2.2.9). Catalysed by adenosylhomocysteine nucleosidase: mtnN (CPAST_c18670).
4) S-Ribosyl-L-homocysteine => L-Homocysteine. S-Ribosyl-L-homocysteine <=> (S)-4,5-Dihydroxypentane-2,3-dione + L-Homocysteine (R01291, EC 4.4.1.21). Catalysed by S-ribosylhomocysteine lyase: luxS (CPAST_c23670).
5) L-Homocysteine => L-Cystathionine. Reaction R10305. No gene is listed for this step.
6) L-Cystathionine <=> L-Cysteine. Reaction R01001. No gene is listed for this step.

Further reactions
- S-Adenosyl-L-methionine => S-Adenosylmethioninamine. S-Adenosyl-L-methionine + H+ <=> S-Adenosylmethioninamine + CO2 (R00178, EC 4.1.1.50). Catalysed by S-adenosylmethionine decarboxylase: speD (CPAST_c32930).
- S-Adenosylmethioninamine => 5'-Methylthioadenosine. S-Adenosylmethioninamine + Putrescine <=> 5'-Methylthioadenosine + Spermidine (R01920, EC 2.5.1.16). Catalysed by spermidine synthase: speE (CPAST_c17230).
- 5'-Methylthioadenosine => 5-Methylthio-D-ribose. 5'-Methylthioadenosine + H2O <=> Adenine + 5-Methylthio-D-ribose (R01401, EC 3.2.2.9). Catalysed by adenosylhomocysteine nucleosidase: mtnN.
- 5'-Methylthioadenosine => S-Methyl-5-thio-D-ribose 1-phosphate. 5'-Methylthioadenosine + Orthophosphate <=> Adenine + S-Methyl-5-thio-D-ribose 1-phosphate (R01402, EC 2.4.2.28). Catalysed by purine-nucleoside/S-methyl-5'-thioadenosine phosphorylase / adenosine deaminase: CPAST_c21280.
- 2-Hydroxy-3-keto-5-methylthiopentenyl-1-phosphate => 1,2-Dihydroxy-5-(methylthio)pent-1-en-3-one. 2-Hydroxy-3-keto-5-methylthiopentenyl-1-phosphate + H2O <=> 1,2-Dihydroxy-5-(methylthio)pent-1-en-3-one + Orthophosphate (R07394, EC 3.1.3.87). Catalysed by 2-hydroxy-3-keto-5-methylthiopentenyl-1-phosphate phosphatase: CPAST_c35800.
- S-Adenosyl-L-methionine => S-Adenosyl-L-homocysteine. S-Adenosyl-L-methionine + DNA cytosine <=> S-Adenosyl-L-homocysteine + 5-Methylcytosine in DNA (R04858, EC 2.1.1.37). Catalysed by DNA (cytosine-5)-methyltransferase 1: bepIM (CPAST_c05910).
- Methanethiol => L-Methionine. O-Acetyl-L-homoserine + Methanethiol <=> L-Methionine + Acetate (R00651, EC 2.5.1.49). Catalysed by O-acetylhomoserine (thiol)-lyase: mdeA1 (CPAST_c26980), mdeA2 (CPAST_c33520), mdeA3 (CPAST_c33660), mdeA4 (CPAST_c35280).
- L-Homoserine => O-Acetyl-L-homoserine. Acetyl-CoA + L-Homoserine <=> CoA + O-Acetyl-L-homoserine (R01776, EC 2.3.1.31). Catalysed by homoserine O-succinyltransferase/O-acetyltransferase: metA1, metA2.
- O-Acetyl-L-homoserine => L-Homocysteine. O-Acetyl-L-homoserine + Hydrogen sulfide <=> L-Homocysteine + Acetate (R01287, EC 2.5.1.49). Catalysed by O-acetylhomoserine (thiol)-lyase: mdeA1, mdeA2, mdeA3, mdeA4.
- O-Acetyl-L-homoserine => L-Homocysteine. O-Acetyl-L-homoserine + Thiosulfate + Thioredoxin + H+ <=> L-Homocysteine + Sulfite + Thioredoxin disulfide + Acetate (R02026). Catalysed by cystathionine gamma-synthase: metC4; O-acetylhomoserine (thiol)-lyase: mdeA1, mdeA2, mdeA3, mdeA4.
- O-Acetyl-L-homoserine => L-Cystathionine. O-Acetyl-L-homoserine + L-Cysteine <=> L-Cystathionine + Acetate (R03217, EC 2.5.1.48). Catalysed by cystathionine gamma-synthase: metC4.
- O-Succinyl-L-homoserine => 2-Oxobutanoate. O-Succinyl-L-homoserine + H2O <=> 2-Oxobutanoate + Succinate + Ammonia (R00999, EC 2.5.1.48). Catalysed by cystathionine gamma-synthase: metC4.
- 2-Oxobutanoate <=> (S)-2-Aminobutanoate. (S)-2-Aminobutanoate + 2-Oxoglutarate <=> 2-Oxobutanoate + L-Glutamate (R10991, EC 2.6.1.42). Catalysed by branched-chain amino acid aminotransferase: CPAST_c17530, ilvE (CPAST_c39290).
- O-Succinyl-L-homoserine => L-Homocysteine. O-Succinyl-L-homoserine + Hydrogen sulfide <=> L-Homocysteine + Succinate (R01288, EC 2.5.1.48). Catalysed by cystathionine gamma-synthase: metC4.
- L-Cysteine <=> Pyruvate. L-Cysteine + H2O <=> Hydrogen sulfide + Pyruvate + Ammonia (R00782, EC 4.4.1.13). Catalysed by cysteine-S-conjugate beta-lyase: metC3, mccB; cysteine-S-conjugate beta-lyase: patB.
- 3-Sulfino-L-alanine => 3-Sulfinylpyruvate. 3-Sulfino-L-alanine + 2-Oxoglutarate <=> 3-Sulfinylpyruvate + L-Glutamate (R02619, EC 2.6.1.1). Catalysed by aspartate aminotransferase: CPAST_c20210; aspartate aminotransferase: CPAST_c29510.
- Mercaptopyruvate => 3-Mercaptolactate. 3-Mercaptolactate + NAD+ <=> Mercaptopyruvate + NADH + H+ (R03104, EC 1.1.1.27). Catalysed by L-lactate dehydrogenase: ldh1 (CPAST_c17540), ldh (CPAST_c27630).
- L-Cysteine <=> Mercaptopyruvate. L-Cysteine + 2-Oxoglutarate <=> Mercaptopyruvate + Glutamate (R00896, EC 2.6.1.1). Catalysed by aspartate aminotransferase: CPAST_c20210; aspartate aminotransferase: CPAST_c29510.
- L-Cysteate <=> 3-Sulfopyruvate. L-Cysteate + 2-Oxoglutarate <=> 3-Sulfopyruvate + L-Glutamate (R02433, EC 2.6.1.1). Catalysed by aspartate aminotransferase: CPAST_c20210; aspartate aminotransferase: CPAST_c29510.
- L-Cystine => Thiocysteine. L-Cystine + H2O <=> Pyruvate + Ammonia + Thiocysteine (R02408, EC 4.4.1.13). Catalysed by cysteine-S-conjugate beta-lyase: metC3, mccB; cysteine-S-conjugate beta-lyase: patB.
- L-Serine => Dehydroalanine. L-Serine <=> Dehydroalanine + H2O (R00590, EC 4.3.1.17). Catalysed by L-serine dehydratase: sdhB (CPAST_c13120), sdhA (CPAST_c13130).
- 3-Phosphonooxypyruvate <=> 3-Phospho-D-glycerate. 3-Phospho-D-glycerate + NAD+ <=> 3-Phosphonooxypyruvate + NADH + H+ (R01513, EC 1.1.1.95). Catalysed by D-3-phosphoglycerate dehydrogenase / 2-oxoglutarate reductase: CPAST_c00180, serA (CPAST_c31550).
- O-Phospho-L-serine => L-Cysteine. O-Phospho-L-serine + Hydrogen sulfide <=> L-Cysteine + Orthophosphate (R07274, EC 2.5.1.47). Catalysed by cysteine synthase: cysK1, mccA, cysK2, cysK3.

Modules complete in this genome
- Cysteine biosynthesis, serine => cysteine (M00021)
- Methionine biosynthesis, aspartate => homoserine => methionine (M00017)
